FAD biosynthesis in Nonlabens agnitus

Class: Cofactor biosynthesis. Proteins placed by automatic annotation (unreviewed entries).

Sub-pathway: FAD from FMN
Step 1 of 1: FAD synthase (EC 2.7.7.2); riboflavin kinase (EC 2.7.1.26). Genes: BST86_13825 (A0A2S9WY74)
  FMN + ATP + H(+) = FAD + diphosphate [RHEA:17237]
  riboflavin + ATP = FMN + ADP + H(+) [RHEA:14357]
